Clusters of the STRING functional association network
Organism: Phoenix dactylifera
Each line gives the genes, then the name.

LOC103696747, LOC103702981, LOC103705120, LOC103711133, LOC103711630, LOC103713839, LOC103716860, LOC103720041, LOC103723476, LOC103711633 -> Protein import into peroxisome membrane, and Peroxisomal biogenesis factor 11 (PEX11)
LOC103696747, LOC103705120, LOC103716860, LOC103723476, LOC103711633 -> Protein import into peroxisome membrane
LOC103701068, LOC103701987, LOC103703898, LOC103705854, LOC103707836, LOC103712719, LOC103718940, LOC103719364, LOC103719436, LOC103721394, LOC103722032, LOC103722374, LOC103722584, LOC103723853, LOC103712013, LOC103702335, LOC113463392, LOC103715834 -> Protein import into peroxisome matrix, and Cilium
LOC103701987, LOC103703898, LOC103705854, LOC103712719, LOC103718940, LOC103719364, LOC103719436, LOC103722032, LOC103722374, LOC103723853, LOC103712013, LOC103715834 -> Protein import into peroxisome matrix
LOC103705854, LOC103718940, LOC103719436, LOC103723853, LOC103712013 -> Pex14 N-terminal domain, and Peroxisome targeting sequence binding
LOC103703898, LOC103712719, LOC103719364, LOC103722032, LOC103722374 -> Pex2 / Pex12 amino terminal region, and Peroxisome matrix targeting signal-1 binding
LOC103701068, LOC103707836, LOC103722584, LOC103702335, LOC113463392 -> Mixed, incl. MaoC like domain, and Seed morphogenesis
LOC103701335, LOC103705291, LOC103706726, LOC103710341, LOC103719950, LOC103722784 -> Cobalamin binding, and Long-chain fatty acid transporter activity
LOC103700008, LOC103705275, LOC103706938, LOC103710410, LOC103711830, LOC103719788 -> Cellular anion homeostasis, and Mpv17 / PMP22 family
LOC103696831, LOC103700837, LOC103702128, LOC103703251, LOC103707177, LOC103710043, LOC103712947, LOC103715494, LOC103717655, LOC103702051, LOC103721091 -> Trypsin-like peptidase domain, and Trypsin-like serine protease
LOC103702128, LOC103703251, LOC103707177, LOC103710043, LOC103702051, LOC103721091 -> Trypsin-like peptidase domain
LOC103696073, LOC103698639, LOC103714839, LOC103717360, LOC103723900 -> Peroxisome organization
LOC103697644, LOC103698325, LOC103703864, LOC103713775, LOC103714610, LOC103714811, LOC103718779, LOC103719029, LOC103720895, LOC103697302, LOC113463214 -> Mixed, incl. START domain, and In StAR and phosphatidylcholine transfer protein
LOC103697644, LOC103713775, LOC103718779, LOC103719029, LOC103720895, LOC103697302 -> START domain, and In StAR and phosphatidylcholine transfer protein
LOC103698325, LOC103703864, LOC103714610, LOC103714811, LOC113463214 -> Mpv17 / PMP22 family , and Synthesis of PC
LOC103695492, LOC103696259, LOC103696740, LOC103697305, LOC103697427, LOC103698087, LOC103699497, LOC103700966, LOC103701862, LOC103701860, LOC103702367, LOC103702512, LOC103702719, LOC103703455, LOC103703797, LOC103703926, LOC103708051, LOC103710082, LOC103710123, LOC103711187, LOC103711823, LOC103712811, LOC103713615, LOC103713621, LOC103714003, LOC103714213, LOC103714719, LOC103715277, LOC103716516, LOC103716804, LOC103717015, LOC103717718, LOC103717601, LOC103717882, LOC103717907, LOC103717908, LOC103718597, LOC103719187, LOC103719338, LOC103719274, LOC103719536, LOC103719735, LOC103723023, LOC103723558, LOC103723502, LOC103724188, LOC103705510, LOC103711588, LOC103723027, LOC108511866, LOC103696365, LOC103697524, LOC113461801, LOC108510895, LOC103701497, LOC103705905, LOC103709693, LOC103721266 -> Endosomal Sorting Complex Required For Transport (ESCRT), and Regulator of Vps4 activity in the MVB pathway
LOC103696259, LOC103696740, LOC103697305, LOC103697427, LOC103698087, LOC103699497, LOC103700966, LOC103701862, LOC103701860, LOC103702367, LOC103702512, LOC103702719, LOC103703455, LOC103703797, LOC103703926, LOC103708051, LOC103710082, LOC103710123, LOC103711187, LOC103711823, LOC103713615, LOC103713621, LOC103714003, LOC103714213, LOC103714719, LOC103716516, LOC103716804, LOC103717015, LOC103717601, LOC103717882, LOC103717907, LOC103717908, LOC103718597, LOC103719187, LOC103719338, LOC103719274, LOC103719536, LOC103719735, LOC103723558, LOC103724188, LOC103705510, LOC103711588, LOC103723027, LOC108511866, LOC103696365, LOC103697524, LOC113461801, LOC108510895, LOC103701497, LOC103705905, LOC103709693, LOC103721266 -> Endosomal Sorting Complex Required For Transport (ESCRT)
LOC103696259, LOC103696740, LOC103697427, LOC103698087, LOC103699497, LOC103701862, LOC103702367, LOC103702512, LOC103702719, LOC103703455, LOC103703797, LOC103703926, LOC103708051, LOC103710123, LOC103711187, LOC103711823, LOC103713615, LOC103713621, LOC103714003, LOC103714213, LOC103714719, LOC103716516, LOC103716804, LOC103717015, LOC103717601, LOC103717882, LOC103717907, LOC103717908, LOC103718597, LOC103719338, LOC103719274, LOC103719536, LOC103719735, LOC103723558, LOC103724188, LOC103705510, LOC103711588, LOC103723027, LOC108511866, LOC103696365, LOC103697524, LOC113461801, LOC108510895, LOC103701497, LOC103705905, LOC103709693, LOC103721266 -> Endosomal Sorting Complex Required For Transport (ESCRT)
LOC103696740, LOC103697427, LOC103698087, LOC103699497, LOC103701862, LOC103702367, LOC103702512, LOC103702719, LOC103703455, LOC103703797, LOC103703926, LOC103708051, LOC103710123, LOC103711187, LOC103713615, LOC103713621, LOC103714003, LOC103714213, LOC103714719, LOC103716516, LOC103716804, LOC103717015, LOC103717601, LOC103717882, LOC103717907, LOC103717908, LOC103718597, LOC103719338, LOC103719274, LOC103719536, LOC103719735, LOC103723558, LOC103705510, LOC103711588, LOC103723027, LOC108511866, LOC103697524, LOC113461801, LOC103701497, LOC103705905, LOC103709693, LOC103721266 -> Endosomal Sorting Complex Required For Transport (ESCRT)
LOC103696740, LOC103697427, LOC103699497, LOC103701862, LOC103702367, LOC103702512, LOC103702719, LOC103703455, LOC103703797, LOC103703926, LOC103708051, LOC103710123, LOC103711187, LOC103713615, LOC103713621, LOC103714003, LOC103714213, LOC103714719, LOC103716516, LOC103716804, LOC103717015, LOC103717882, LOC103717907, LOC103718597, LOC103719338, LOC103719536, LOC103719735, LOC103723558, LOC103705510, LOC103711588, LOC103723027, LOC108511866, LOC103697524, LOC103701497, LOC103709693, LOC103721266 -> Endosomal Sorting Complex Required For Transport (ESCRT)
LOC103699497, LOC103702367, LOC103702512, LOC103702719, LOC103703797, LOC103711187, LOC103713621, LOC103714213, LOC103714719, LOC103716516, LOC103717015, LOC103717882, LOC103718597, LOC103719338, LOC103719735, LOC103705510, LOC103711588, LOC103697524, LOC103701497, LOC103709693 -> ESCRT complex
LOC103699497, LOC103702367, LOC103703797, LOC103714213, LOC103714719, LOC103717882, LOC103718597, LOC103719338, LOC103719735, LOC103705510, LOC103711588, LOC103697524, LOC103701497, LOC103709693 -> ESCRT complex
LOC103699497, LOC103703797, LOC103718597, LOC103719735, LOC103711588 -> EAP30/Vps36 family, and ESCRT III complex
LOC103714213, LOC103719338, LOC103705510, LOC103697524, LOC103701497, LOC103709693 -> ESCRT I complex
LOC103696740, LOC103697427, LOC103701862, LOC103703455, LOC103703926, LOC103708051, LOC103710123, LOC103713615, LOC103714003, LOC103716804, LOC103719536, LOC103723558, LOC103723027, LOC108511866, LOC103721266 -> Snf7
LOC103697427, LOC103701862, LOC103703455, LOC103708051, LOC103710123, LOC103713615, LOC103714003, LOC103719536, LOC108511866, LOC103721266 -> Multivesicular body membrane, and ESCRT III complex
LOC103701862, LOC103710123, LOC103713615, LOC103714003, LOC103719536 -> Microtubule Interacting and Trafficking molecule domain, and Vta1 like
LOC103701027, LOC103715975, LOC103720582, LOC103721223, LOC103721744 -> Mixed, incl. NUC173 domain, and Misfolded RNA binding
LOC103716346, LOC103713138, LOC103723630, LOC113462608, LOC103705529 -> Regulation of telomere maintenance, and Pex2 / Pex12 amino terminal region
LOC103696363, LOC103696717, LOC103702378, LOC103712594, LOC103714709, LOC103714933, LOC103719097, LOC103719415, LOC103722556, LOC103723665, LOC103699672, LOC103716154 -> Mixed, incl. Preribosome, small subunit precursor, and NUC173 domain
LOC103696717, LOC103719097, LOC103719415, LOC103723665, LOC103699672 -> Preribosome, small subunit precursor
LOC103696013, LOC103696520, LOC103696762, LOC103698668, LOC103700827, LOC103701167, LOC103701945, LOC103702329, LOC103702537, LOC103703359, LOC103703416, LOC103703776, LOC103704560, LOC103705516, LOC103707531, LOC103708023, LOC103708138, LOC103708928, LOC103708937, LOC103708987, LOC103709305, LOC103709912, LOC103710024, LOC103711214, LOC103711620, LOC103712221, LOC103712682, LOC103714344, LOC103714629, LOC103714977, LOC103715246, LOC103717008, LOC103718404, LOC103718485, LOC103719173, LOC103719487, LOC103720430, LOC103720897, LOC103720812, LOC103722272, LOC103723061, LOC103723380, LOC103707100, LOC103709183, LOC103711478, LOC103710737, LOC103701811, LOC103699403, LOC103703250, LOC103706213, LOC103711096, LOC103710609, LOC103713575, LOC103710217, LOC103715023, LOC103721896 -> MAPK cascade, and MAP kinase phosphatase activity
LOC103696013, LOC103696520, LOC103696762, LOC103698668, LOC103700827, LOC103701167, LOC103701945, LOC103702329, LOC103702537, LOC103703359, LOC103703416, LOC103703776, LOC103704560, LOC103705516, LOC103707531, LOC103708023, LOC103708138, LOC103708937, LOC103708987, LOC103709305, LOC103709912, LOC103710024, LOC103711214, LOC103711620, LOC103712221, LOC103712682, LOC103714344, LOC103714629, LOC103714977, LOC103715246, LOC103718404, LOC103719173, LOC103719487, LOC103720430, LOC103720812, LOC103722272, LOC103723061, LOC103723380, LOC103707100, LOC103709183, LOC103711478, LOC103710737, LOC103701811, LOC103699403, LOC103703250, LOC103706213, LOC103710609, LOC103713575, LOC103710217, LOC103721896 -> MAPK cascade, and MAP kinase phosphatase activity
LOC103696013, LOC103696520, LOC103696762, LOC103698668, LOC103700827, LOC103701167, LOC103701945, LOC103702329, LOC103702537, LOC103703359, LOC103703416, LOC103703776, LOC103705516, LOC103707531, LOC103708023, LOC103708138, LOC103708987, LOC103709305, LOC103709912, LOC103710024, LOC103711214, LOC103712221, LOC103712682, LOC103714344, LOC103714629, LOC103715246, LOC103718404, LOC103719173, LOC103719487, LOC103720430, LOC103720812, LOC103722272, LOC103723061, LOC103707100, LOC103710737, LOC103701811, LOC103703250, LOC103710609, LOC103713575, LOC103721896 -> MAPK cascade, and MAP kinase phosphatase activity
LOC103696013, LOC103696520, LOC103696762, LOC103698668, LOC103700827, LOC103701167, LOC103701945, LOC103702537, LOC103703359, LOC103703416, LOC103703776, LOC103705516, LOC103707531, LOC103708023, LOC103708138, LOC103708987, LOC103709305, LOC103709912, LOC103710024, LOC103711214, LOC103714344, LOC103714629, LOC103715246, LOC103718404, LOC103719173, LOC103719487, LOC103720430, LOC103720812, LOC103722272, LOC103723061, LOC103707100, LOC103701811, LOC103703250, LOC103710609 -> MAPK cascade, and Response to L-glutamate
LOC103696013, LOC103696520, LOC103698668, LOC103700827, LOC103701167, LOC103701945, LOC103702537, LOC103703416, LOC103703776, LOC103705516, LOC103707531, LOC103708023, LOC103708138, LOC103708987, LOC103709305, LOC103709912, LOC103710024, LOC103711214, LOC103714344, LOC103714629, LOC103715246, LOC103718404, LOC103719173, LOC103719487, LOC103720430, LOC103720812, LOC103723061, LOC103707100, LOC103701811 -> MAPK cascade
LOC103696520, LOC103698668, LOC103700827, LOC103701167, LOC103702537, LOC103705516, LOC103707531, LOC103708023, LOC103708987, LOC103709912, LOC103711214, LOC103714344, LOC103714629, LOC103715246, LOC103718404, LOC103719173, LOC103720430, LOC103720812, LOC103723061, LOC103707100 -> MAPK cascade
LOC103698668, LOC103700827, LOC103701167, LOC103708987, LOC103714629, LOC103715246, LOC103718404, LOC103719173, LOC103720430, LOC103720812, LOC103723061, LOC103707100 -> Signal transduction by L1, and MAP kinase activity
LOC103700827, LOC103701167, LOC103708987, LOC103714629, LOC103720812, LOC103723061 -> Signal transduction by L1, and MAP kinase activity
LOC103696520, LOC103702537, LOC103707531, LOC103708023, LOC103709912, LOC103711214, LOC103714344 -> Mitogen-activated protein kinase kinase kinase binding, and MAP kinase activity
